Organism: Oryza alta
Source: MapMan bin assignment (PLAZA 5.0)

Genes assigned to this bin (5):
GWHGAZTO024106, GWHGAZTO000963, GWHGAZTO019209, GWHGAZTO070818, GWHGAZTO022601

MapMan bin: Phytohormone action > gibberellin > perception and signal transduction > substrate adaptor of SCF ubiquitin ligase (SLY)
Identifier: 11.6.2.3
Parent bin: Phytohormone action > gibberellin > perception and signal transduction
